# Pediatric Obesity

Organism: Mus musculus
Source: Rat Genome Database disease ontology annotations
Evidence codes: ISO sequence orthology

BODY MASS INDEX in children (ages 2-12) and in adolescents (ages 13-18) that is grossly above the recommended cut-off for a specific age and sex. For infants less than 2 years of age, obesity is determined based on standard weight-for-length percentile measures.

Genes annotated directly (12):
- D2hgdh (D-2-hydroxyglutarate dehydrogenase): ISO from ClinVar PMID:25741868
- Fam120a (family with sequence similarity 120, member A): ISO PMID:25953783
- Taf1 (TATA-box binding protein associated factor 1): ISO from ClinVar PMID:25741868
- Apoa5 (apolipoprotein A-V): ISO from CTD PMID:25137265
- Adcy3 (adenylate cyclase 3): ISO PMID:25953783; ISO PMID:33627773
- Olfm4 (olfactomedin 4): ISO PMID:25953783
- Fto (FTO alpha-ketoglutarate dependent dioxygenase): ISO from CTD PMID:25137265; ISO PMID:25953783 | treatment, ISO PMID:26849546
- Gpr17 (G protein-coupled receptor 17): ISO from CTD PMID:34144038
- Apoa1 (apolipoprotein A-I): ISO from CTD PMID:25137265
- Rbp4 (retinol binding protein 4, plasma): ISO PMID:25356519
- Ash1l (ASH1 like histone lysine methyltransferase): ISO from ClinVar PMID:23033978
- Mc4r (melanocortin 4 receptor): ISO PMID:25953783

Identifier: DOID:9004581
Synonyms: Adolescent Obesity; Childhood Obesity; Childhood Onset Obesity; Child Obesity; Infantile Obesity; Infant Obesity
Parent terms: is a obesity
